Oxidative Phosphorylation in Prevotella scopos JCM 17725 W2052
Subsystem of EMBL GEMs Prevotella scopos JCM 17725 W2052, a genome-scale metabolic model of Prevotella scopos JCM 17725 W2052. It holds 13 reactions and 14 genes.
The model file names no subsystems; reactions are grouped by the subsystem or pathway that their identifiers have in BiGG, VMH, KEGG or MetaCyc, so a group may be only a fragment of its pathway.

1. Calcium transport via ABC system, EC 3.6.3.8
   ATP [cytosol] + H2O [cytosol] + Calcium [extracellular space] → ADP [cytosol] + Calcium [cytosol] + H+ [cytosol] + Phosphate [cytosol]
   Genes: WP_025839999.1

2. Cytochrome oxidase bd (ubiquinol-8: 2 protons)
   2 H+ [cytosol] + 0.5 O2 [cytosol] + Ubiquinol-8 [cytosol] → H2O [cytosol] + Ubiquinone-8 [cytosol] + 2 H+ [extracellular space]
   Genes: WP_025839342.1 and WP_025839344.1

3. Cytochrome oxidase bd (ubiquinol-8: 2 protons) (periplasm)
   2 H+ [cytosol] + 0.5 O2 [cytosol] + Ubiquinol-8 [cytosol] → H2O [cytosol] + Ubiquinone-8 [cytosol] + 2 H+ [periplasm]
   Genes: WP_025839342.1 and WP_025839344.1

4. Glycerol-3-phosphate dehydrogenase (ubiquinone-8)
   Glycerol 3-phosphate + Ubiquinone-8 → Dihydroxyacetone phosphate + Ubiquinol-8  (cytosol)
   Genes: WP_025837781.1 and WP_025837783.1

5. Glycerol-3-phosphate dehydrogenase (demethylmenaquinone-8), EC 1.1.99.5
   2-Demethylmenaquinone 8 + Glycerol 3-phosphate → 2-Demethylmenaquinol 8 + Dihydroxyacetone phosphate  (cytosol)
   Genes: WP_025837781.1 and WP_025837783.1

6. L-Lactate dehydrogenase (ubiquinone), EC 1.1.2.3
   L-Lactate + Ubiquinone-8 → Pyruvate + Ubiquinol-8  (cytosol)
   Genes: WP_025837673.1

7. NADH dehydrogenase (ubiquinone-8 )
   H+ + NADH + Ubiquinone-8 → NAD+ + Ubiquinol-8  (cytosol)
   Genes: WP_025837119.1 or WP_025838635.1

8. NADH dehydrogenase (demethylmenaquinone-8 & 0 protons)
   2-Demethylmenaquinone 8 + H+ + NADH → 2-Demethylmenaquinol 8 + NAD+  (cytosol)
   Genes: WP_025837119.1

9. Thioredoxin reductase (NADPH), EC 1.8.1.9
   H+ + NADPH + Oxidized thioredoxin → NADP+ + Reduced thioredoxin  (cytosol)
   Genes: WP_025837293.1 or WP_025837778.1 or WP_025839321.1 or WP_065367890.1 or (WP_004360465.1 and WP_065367890.1) or (WP_025839216.1 and WP_065367890.1) or (WP_025839321.1 and WP_065367890.1)

10. Cytochrome oxidase bd (menaquinol-8: 2 protons) (periplasm)
   2 H+ [cytosol] + Menaquinol 8 [cytosol] + 0.5 O2 [cytosol] → H2O [cytosol] + Menaquinone 8 [cytosol] + 2 H+ [periplasm]
   Genes: WP_025839342.1 and WP_025839344.1

11. Glycerol-3-phosphate dehydrogenase (menaquinone-8)
   Glycerol 3-phosphate + Menaquinone 8 → Dihydroxyacetone phosphate + Menaquinol 8  (cytosol)
   Genes: WP_025837781.1 and WP_025837783.1

12. L-Lactate dehydrogenase (menaquinone), EC 1.1.2.3
   L-Lactate + Menaquinone 8 → Menaquinol 8 + Pyruvate  (cytosol)
   Genes: WP_025837673.1

13. NADH dehydrogenase (menaquinone-8 & 0 protons)
   H+ + Menaquinone 8 + NADH → Menaquinol 8 + NAD+  (cytosol)
   Genes: WP_025837119.1

Genes: WP_025839999.1, WP_025839342.1, WP_025839344.1, WP_025837781.1, WP_025837783.1, WP_025837673.1, WP_025837119.1, WP_025838635.1, WP_025837293.1, WP_025837778.1, WP_025839321.1, WP_065367890.1, WP_004360465.1, WP_025839216.1